# Vitamin B6 metabolism - Neorickettsia findlayensis
KEGG pathway nef00750
Organism: Neorickettsia findlayensis (Prokaryotes > Bacteria > Alphaproteobacteria > Neorickettsia)
Derived from the reference map by orthology, which does not show that the pathway is active here.
Class: Metabolism > Metabolism of cofactors and vitamins

Reactions
3-Amino-2-oxopropyl phosphate => Pyridoxine phosphate. 3-Amino-2-oxopropyl phosphate + 1-Deoxy-D-xylulose 5-phosphate <=> Pyridoxine phosphate + Orthophosphate + 2 H2O (R05838, EC 2.6.99.2). Catalysed by pyridoxine 5-phosphate synthase: GP480_01305.
Pyridoxine phosphate => Pyridoxal phosphate. Pyridoxine phosphate + Oxygen <=> Hydrogen peroxide + Pyridoxal phosphate (R00278, EC 1.4.3.5). Catalysed by pyridoxamine 5'-phosphate oxidase: pdxH (GP480_01490).
Pyridoxine <=> Pyridoxal. Pyridoxine + Oxygen <=> Pyridoxal + Hydrogen peroxide (R01711, EC 1.4.3.5). Catalysed by pyridoxamine 5'-phosphate oxidase: pdxH.
Pyridoxamine phosphate => Pyridoxal phosphate. Pyridoxamine phosphate + H2O + Oxygen <=> Pyridoxal phosphate + Ammonia + Hydrogen peroxide (R00277, EC 1.4.3.5). Catalysed by pyridoxamine 5'-phosphate oxidase: pdxH.
Pyridoxamine <=> Pyridoxal. Pyridoxamine + H2O + Oxygen <=> Pyridoxal + Ammonia + Hydrogen peroxide (R01710, EC 1.4.3.5). Catalysed by pyridoxamine 5'-phosphate oxidase: pdxH.
